EMBL GEMs Shewanella benthica KT99: Tyrosine metabolism
Organism: Shewanella benthica KT99
8 reactions and 4 genes.
The model file names no subsystems; reactions are grouped by the subsystem or pathway that their identifiers have in BiGG, VMH, KEGG or MetaCyc, so a group may be only a fragment of its pathway.

- 3-(4-Hydroxyphenyl)pyruvate + O2 → CO2 + Homogentisate in the cytosol. 4 Hydroxyphenylpyruvateoxygen oxidoreductase (EC 1.13.11.27), encoded by WP_005502941.1.
- O2 + Homogentisate → H+ + 4 Maleylacetoacetate in the cytosol. Homogentisateoxygen 1 2 oxidoreductase  decyclizing (EC 1.13.11.5), encoded by WP_005496663.1.
- 4 Maleylacetoacetate → 4 Fumarylacetoacetate in the cytosol. Maleylacetoacetate isomerase (EC 5.2.1.2), encoded by WP_005498036.1.
- H2O + 4 Fumarylacetoacetate → Acetoacetate + Fumarate + H+ in the cytosol. Fumarylacetoacetase (EC 3.7.1.2), no gene assigned.
- H2O + NAD+ + 2-Hydroxy-5-carboxymethylmuconate-Semialdehyde → 2 H+ + NADH + 5-Carboxymethyl-2-hydroxymuconate in the cytosol. 4 carboxy 2 hydroxymuconate 6 semialdehyde dehydrogenase (EC 1.2.1.60), no gene assigned.
- 5-Carboxymethyl-2-hydroxymuconate → 5-Carboxy-2-oxohept-3-enedioate in the cytosol. 5 carboxymethyl 2 hydroxymuconate delta isomerase (EC 5.3.3.10), no gene assigned.
- 2-Hydroxyhepta-2-4-dienedioate ⇌ 2-Oxohept-3-ene-1,7-dioate in the cytosol. 2-hydroxyhepta-2,4-diene-1,7-dioate isomerase, encoded by WP_040571971.1.
- H2O + 2-Oxohept-3-ene-1,7-dioate → 2,4-Dihydroxyhept-2-enedioate in the cytosol. 2-oxo-hept-3-ene-1,7-dioate hydratase (EC 4.2.1.-), no gene assigned.